betulinate biosynthesis

Organism: Arabidopsis thaliana Ler
Source: LerCyc enzyme list, placed on PMN pathways by enzyme name (computationally predicted pathway/genome database)

Identifier: PWY-7067
Pathway class: Triterpenoid Biosynthesis
Linked pathways: lupeol -> lupeol biosynthesis
Evidence in the reference record: computational

Summary (from the reference record of this pathway):
Betulinate is a hydroxyl pentacyclic triterpenoic acid that occurs naturally in many plants. As many other triterpenoids betulinate (betulinic acid) has been reported to exhibit a variety of pharmacological effects such as cytotoxic activity [PMID 18835348], activation of insulin secretion in pancreatic β-cells [PMID 14733500], anti-human immunodeficiency virus (HIV) activities [PMID 19520182] and antitumor activity [PMID 20075711] by inducing apoptosis in tumor cells [PMID 15802021]. The cyclization of 2,3-oxidosqualene to form lupeol in this pathway is catalyzed by a oxidosqualene cyclase (lupeol synthase) (see lupeol biosynthesis). A microsomal cytochrome P450-dependent oxidase (CYP716A12) catalyzes a series of oxidation reactions at C-28 of the lupeol backbone which results in the formation of betulinate through the intermediates betulin and probably betulinic aldehyde. The multifunctional lupeol 28-oxidase (CYP716A12) was not only able to carry out the three sequential oxidation steps from lupeol towards betulinate but was also found to catalyze the three-step-oxidation of both α-amyrin to form ursolate (acting as α-amyrin 28-oxidase, see ursolate biosynthesis) and β-amyrin to biosynthesize oleanolate (acting as β-amyrin 28-oxidase, see oleanolate biosynthesis) [PMID 22039103]. Besides the multifunctional Medicago lupeol 28-oxidase another cytochrome P450-dependent oxidase (CYP716A15) has been identified in Vitis vinifera through coexpression analysis and shown to catalyze the same series of oxidations on C-28 of the lupeol core structure to form betulinate [PMID 22039103]. Such multifunctional cytochrome P450's functionalizing substrate backbones with a series of oxidative steps have also been reported in the formation of another triterpenoid, i.e. glycyrrhetinate (see glycyrrhetinate biosynthesis) where β-amyrin 11-oxidase (CYP88D6) and 11-oxo-β-amyrin 30-oxidase (CYP72A154) have been shown to carry out a sequential two (on C-11) and three-step substrate oxidation (on C-30), respectively [PMID 18779566] [PMID 22128119].

Reaction steps:
1. lupeol + NADPH + dioxygen + H+ => betulin + NADP+ + H2O (EC 1.14.13; RXN-13497)
   enzyme: beta-amyrin 28-monooxygenase, encoded by GENE-AXX17_AT5G33480, GENE-AXX17_AT5G33460
2. betulin + NADPH + H+ + dioxygen => betulinic aldehyde + NADP+ + 2 H2O (EC 1.14.19; RXN-13498)
   enzyme: beta-amyrin 28-monooxygenase, encoded by GENE-AXX17_AT5G33480, GENE-AXX17_AT5G33460
3. betulinic aldehyde + NADPH + dioxygen => betulinate + NADP+ + H2O (EC 1.14.13; RXN-13499)
   enzyme: beta-amyrin 28-monooxygenase, encoded by GENE-AXX17_AT5G33480, GENE-AXX17_AT5G33460

Genes (2): GENE-AXX17_AT5G33480, GENE-AXX17_AT5G33460
